Organism: Rhodoblastus SSC7, genome GCA_013693735.1 (Alphaproteobacteria); 8 of 11 orthologous groups of one pathway present.

- PrsA, Phosphoribosylpyrophosphate synthetase (COG0462; EC 2.7.6.1): HZY79_06855 (QLP97163.1, 313 aa), HZY79_09365 (QLP98803.1, 310 aa)
- HisG, ATP phosphoribosyltransferase (COG0040; EC 2.4.2.17): HZY79_01560 (QLP96345.1, 333 aa)
- HisI2, Phosphoribosyl-ATP pyrophosphohydrolase (COG0140; EC 3.6.1.31): HZY79_04600 (QLP96818.1, 134 aa), HZY79_06700 (QLP98747.1, 109 aa)
- HisI1, Phosphoribosyl-AMP cyclohydrolase (COG0139; EC 3.5.4.19): HZY79_10110 (QLP97670.1, 161 aa)
- HisA, Phosphoribosylformimino-5-aminoimidazole carboxamide ribonucleotide (ProFAR) isomerase (COG0106; EC 5.3.1.16): HZY79_06610 (QLP97127.1, 246 aa)
- HisF, Imidazole glycerol-phosphate, synthase subunit (COG0107; EC 4.3.2.10): HZY79_06600 (QLP97125.1, 254 aa)
- HisB2, Imidazole glycerol-phosphate dehydratase (COG0131; EC 4.2.1.19): HZY79_06625 (QLP97129.1, 195 aa)
- HisD, Histidinol dehydrogenase (COG0141; EC 1.1.1.23): HZY79_03190 (QLP96594.1, 434 aa), HZY79_09725 (QLP97614.1, 424 aa)
Not found in this genome: HisH (COG0118), HisB1/GmhB (COG0241), HIS2 (COG1387)

Pathway or system: Histidine biosynthesis.
